DNA damage response > base excision repair (BER) > apurinic/apyrimidinic (AP) endonuclease activities > AP-endonuclease (ARP)
Vanilla planifolia, MapMan bin assignment (PLAZA 5.0)

Identifier: 14.5.10.3
Parent bin: DNA damage response > base excision repair (BER) > apurinic/apyrimidinic (AP) endonuclease activities

Genes assigned to this bin (1):
- HPP92_016888
